Guanine degradation in Amphritea atlantica

Class: Purine metabolism. Proteins placed by automatic annotation (unreviewed entries).

Sub-pathway: xanthine from guanine
Step 1 of 1: guanine deaminase (EC 3.5.4.3). Genes: SAMN03080615_00109 (A0A1H9CQU8)
  guanine + H2O + H(+) = xanthine + NH4(+) [RHEA:14665]
